A KEGG organism pathway
Organism: Lupinus angustifolius (narrow-leaved blue lupine) (Eukaryotes > Plants > Eudicots > Pea family)
Derived from the reference map by orthology, which does not show that the pathway is active here.

[Interactions and regulation (reference wiring, genes placed by orthology)]
* 109359117 [YKT6]/109352601 [YKT6] activates the complex of 109347354 [VTI1] group (109347354 [VTI1], 109337270 [VTI1], 109360866 [VTI1], 109336013 [VTI1]) + 109334804 [SYP5] group (109334804 [SYP5], 109342094 [SYP5], 109350329 [SYP5], 109328824 [SYP5]).
* 109340719 [SFT1]/109359060 [SFT1] activates the complex of 109359117 [YKT6]/109352601 [YKT6] + 109357652 [GOSR1] group (109357652 [GOSR1], 109347754 [GOSR1], 109360345 [GOSR1], 109361574 [GOSR1], 109361577 [GOSR1]) + 109327146 [STX5] group (109327146 [STX5], 109327804 [STX5], 109341776 [STX5], 109357522 [STX5], 109327760 [STX5]).
* 109353408 [BET1]/109334725 [BET1]/109352420 [BET1] activates the complex of 109355741 [SEC22] group (109355741 [SEC22], 109360849 [SEC22], 109354636 [SEC22], 109337813 [SEC22]) + 109359333 [GOSR2]/109356842 [GOSR2] + 109327146 [STX5] group.
* 109355741 [SEC22] group activates the complex of 109346138 [SEC20] + 109355969 [USE1] + 109358668 [STX18].

[Genes]
* 109357842: syntaxin-132-like [K08486]
* 109345633: syntaxin-124-like [K08486]
* 109357896: syntaxin-132-like [K08486]
* 109334363: syntaxin-124-like [K08486]
* 109347465: syntaxin-132-like [K08486]
* 109333754: syntaxin-121-like [K08486]
* 109334085: syntaxin-121-like [K08486]
* 109348292: syntaxin-121-like [K08486]
* 109336597: syntaxin-121-like [K08486]
* 109358608: syntaxin-132-like [K08486]
* 109332450: syntaxin-124-like [K08486]
* 109329638: syntaxin-124-like [K08486]
* 109333022: syntaxin-112-like [K08486]
* 109342681: syntaxin-132-like [K08486]
* 109335539: syntaxin-121-like [K08486]
* 109335208: syntaxin-related protein KNOLLE-like [K08486]
* 109335849: syntaxin-132-like [K08486]
* 109354949: syntaxin-related protein KNOLLE [K08486]
* 109350911: syntaxin-132-like [K08486]
* 109350914: syntaxin-132-like [K08486]
* 109341847: syntaxin-132-like [K08486]
* 109331176: syntaxin-112-like [K08486]
* 109355252: syntaxin-43-like [K08489]
* 109335019: syntaxin-43-like [K08489]
* 109327146: syntaxin-32-like [K08490]
* 109327804: syntaxin-32-like [K08490]
* 109341776: syntaxin-31-like [K08490]
* 109357522: syntaxin-31-like [K08490]
* 109327760: syntaxin-32-like [K08490]
* 109358668: syntaxin-81 [K08492]
* 109347354: vesicle transport v-SNARE 11-like [K08493]
* 109337270: vesicle transport v-SNARE 12-like [K08493]
* 109360866: vesicle transport v-SNARE 12 [K08493]
* 109336013: vesicle transport v-SNARE 13 [K08493]
* 109357652: Golgi SNAP receptor complex member 1-1-like [K08495]
* 109347754: Golgi SNAP receptor complex member 1-1-like [K08495]
* 109360345: Golgi SNAP receptor complex member 1-2-like [K08495]
* 109361574: Golgi SNAP receptor complex member 1-2-like [K08495]
* 109361577: Golgi SNAP receptor complex member 1-2-like [K08495]
* 109359333: membrin-11-like [K08496]
* 109356842: membrin-11-like [K08496]
* 109346138: uncharacterized LOC109346138 [K08497]
* 109342066: syntaxin-61-like [K08500]
* 109345910: syntaxin-61-like [K08500]
* 109334804: syntaxin-52-like [K08503]
* 109342094: syntaxin-51-like [K08503]
* 109350329: syntaxin-51-like [K08503]
* 109328824: syntaxin-51-like [K08503]
* 109353408: bet1-like SNARE 1-1 [K08504]
* 109334725: bet1-like SNARE 1-1 [K08504]
* 109352420: bet1-like SNARE 1-2 [K08504]
* 109340719: bet1-like protein At4g14600 [K08505]
* 109359060: bet1-like protein At4g14600 [K08505]
* 109357834: syntaxin-71-like [K08506]
* 109340147: syntaxin-71-like [K08506]
* 109339318: syntaxin-71-like [K08506]
* 109355969: uncharacterized LOC109355969 [K08507]
* 109341314: vesicle-associated membrane protein 711-like [K08515]
* 109359656: vesicle-associated membrane protein 714-like [K08515]
* 109342600: vesicle-associated membrane protein 711-like [K08515]
* 109351728: vesicle-associated membrane protein 714-like [K08515]
* 109325950: vesicle-associated membrane protein 714-like [K08515]
* 109355256: vesicle-associated membrane protein 714-like [K08515]
* 109363000: vesicle-associated membrane protein 711-like [K08515]
* 109359117: VAMP-like protein YKT61 [K08516]
* 109352601: VAMP-like protein YKT61 [K08516]
* 109355741: 25.3 kDa vesicle transport protein-like [K08517]
* 109360849: 25.3 kDa vesicle transport protein-like [K08517]
* 109354636: 25.3 kDa vesicle transport protein [K08517]
* 109337813: 25.3 kDa vesicle transport protein [K08517]

This pathway is SNARE interactions in vesicular transport - Lupinus angustifolius (narrow-leaved blue lupine).
KEGG pathway lang04130
Class: Genetic Information Processing > Folding, sorting and degradation
